A KEGG organism pathway
Organism: Skermanella mucosa (Prokaryotes > Bacteria > Alphaproteobacteria > Skermanella)
Projected from a reference pathway through KEGG orthologs, so not all of it need apply to this organism.

[Reaction sequence 1 (genes listed for only part of it)]
Step 1: Pyruvate => (R)-2-Methylmalate. Reaction R07399. No gene is listed for this step.
Step 2: (R)-2-Methylmalate <=> 2-Methylmaleate. (R)-2-Methylmalate <=> 2-Methylmaleate + H2O (R03896, EC 4.2.1.35). Catalysed by 3-isopropylmalate/(R)-2-methylmalate dehydratase large subunit: leuC (JL100_004015), leuC (JL100_032920), JL100_034140, JL100_034145; 3-isopropylmalate/(R)-2-methylmalate dehydratase small subunit: leuD (JL100_004020), leuD (JL100_032925), leuD (JL100_034150), JL100_034155.
Step 3: 2-Methylmaleate <=> D-erythro-3-Methylmalate. 2-Methylmaleate + H2O <=> D-erythro-3-Methylmalate (R03898, EC 4.2.1.35). Catalysed by 3-isopropylmalate/(R)-2-methylmalate dehydratase large subunit: leuC, JL100_034140, JL100_034145; 3-isopropylmalate/(R)-2-methylmalate dehydratase small subunit: leuD, JL100_034155.
Step 4: D-erythro-3-Methylmalate <=> 2-Oxobutanoate. 2-Oxobutanoate + CO2 + NADH + H+ <=> D-erythro-3-Methylmalate + NAD+ (R00994, EC 1.1.1.85). Catalysed by 3-isopropylmalate dehydrogenase: leuB (JL100_004025).

[Further reactions]
Pyruvate => (S)-2-Acetolactate. (S)-2-Acetolactate + CO2 <=> 2 Pyruvate (R00226, EC 2.2.1.6). Catalysed by acetolactate synthase I/II/III large subunit: JL100_003355, JL100_003975, JL100_016080, JL100_030820; acetolactate synthase I/III small subunit: ilvN (JL100_003970).
Propanoyl-CoA + Glyoxylate <=> L-erythro-3-Methylmalyl-CoA (R00934, EC 4.1.3.24). Catalysed by malyl-CoA/(S)-citramalyl-CoA lyase: JL100_003365.
L-erythro-3-Methylmalyl-CoA <=> 2-Methylfumaryl-CoA. L-erythro-3-Methylmalyl-CoA <=> 2-Methylfumaryl-CoA + H2O (R05076, EC 4.2.1.148). Catalysed by 2-methylfumaryl-CoA hydratase: JL100_004090.
Itaconate <=> Itaconyl-CoA. ATP + Itaconate + CoA <=> ADP + Orthophosphate + Itaconyl-CoA (R02404, EC 6.2.1.5). Catalysed by succinyl-CoA synthetase alpha subunit: sucD (JL100_025410), sucD (JL100_034930); succinyl-CoA synthetase beta subunit: sucC (JL100_025415), sucC (JL100_034925).
Itaconyl-CoA <=> Itaconate. Succinyl-CoA + Itaconate <=> Succinate + Itaconyl-CoA (R02407, EC 2.8.3.-). Catalysed by itaconate CoA-transferase: JL100_022625.
(3S)-Citramalyl-CoA <=> Pyruvate. (3S)-Citramalyl-CoA <=> Acetyl-CoA + Pyruvate (R00237, EC 4.1.3.25). Catalysed by malyl-CoA/(S)-citramalyl-CoA lyase: JL100_003365; (S)-citramalyl-CoA lyase: JL100_031220.
(S)-2-Methylmalate <=> (3S)-Citramalyl-CoA. Succinyl-CoA + (S)-2-Methylmalate <=> Succinate + (3S)-Citramalyl-CoA (R03154, EC 2.8.3.22). Catalysed by itaconate CoA-transferase: JL100_022625.

This pathway is C5-Branched dibasic acid metabolism - Skermanella mucosa.
KEGG pathway smuc00660
Class: Metabolism > Carbohydrate metabolism
